Organism: Nitrosomonas halophila. Proteins placed by automatic annotation (unreviewed entries).

Member: acyl phosphate:glycerol-3-phosphate acyltransferase (EC 2.3.1.275). Genes: plsY (SAMN05421881_102818, A0A1H3IRG9)
  an acyl phosphate + sn-glycerol 3-phosphate = a 1-acyl-sn-glycero-3-phosphate + phosphate [RHEA:34075]
Member: phosphate acyltransferase (EC 2.3.1.274). Genes: plsX (SAMN05421881_101643, A0A1H3GTS7)
  a fatty acyl-[ACP] + phosphate = an acyl phosphate + holo-[ACP] [RHEA:42292]

Pathway: phospholipid metabolism (lipid metabolism) in Nitrosomonas halophila.
